Histidine metabolism in Paludibacter propionicigenes WB4
Subsystem of AGORA2 Paludibacter propionicigenes WB4, a genome-scale metabolic model of Paludibacter propionicigenes WB4, version 2.01. It holds 10 reactions and 9 genes.
Reactions are grouped by the subsystem they have in other AGORA2 strains.

- ATP + 5-Phospho-alpha-D-ribose 1-diphosphate => Diphosphate + 1-(5-Phosphoribosyl)-ATP in the cytoplasm. ATP phosphoribosyltransferase (EC 2.4.2.17), encoded by PALPR_RS06025. MetaNetX MNXR68424.
- H2O + 1-(5-Phosphoribosyl)-ATP => H+ + Diphosphate + 1-(5-Phosphoribosyl)-AMP in the cytoplasm. phosphoribosyl-ATP pyrophosphatase (EC 3.6.1.31), encoded by PALPR_RS04235 and PALPR_RS04235. MetaNetX MNXR4426.
- H2O + 1-(5-Phosphoribosyl)-AMP => 1-(5-Phosphoribosyl)-5-[(5-phosphoribosylamino)methylideneamino]imidazole-4-carboxamide in the cytoplasm. phosphoribosyl-AMP cyclohydrolase (EC 3.5.4.19), encoded by PALPR_RS04235 and PALPR_RS04235. MetaNetX MNXR4424.
- 1-(5-Phosphoribosyl)-5-[(5-phosphoribosylamino)methylideneamino]imidazole-4-carboxamide <=> 5-[(5-phospho-1-deoxyribulos-1-ylamino)methylideneamino]-1-(5-phosphoribosyl)imidazole-4-carboxamide in the cytoplasm. 1-(5-phosphoribosyl)-5-[(5-phosphoribosylamino)methylideneamino)imidazole-4-carboxamide isomerase (EC 5.3.1.16), encoded by PALPR_RS03655. MetaNetX MNXR4439.
- L-glutamine + 5-[(5-phospho-1-deoxyribulos-1-ylamino)methylideneamino]-1-(5-phosphoribosyl)imidazole-4-carboxamide => 5-Amino-1-(5-Phospho-D-ribosyl)imidazole-4-carboxamide + D-erythro-1-(Imidazol-4-yl)glycerol 3-phosphate + L-glutamate + H+ in the cytoplasm. Imidazole-glycerol-3-phosphate synthase (EC 2.4.2.-), encoded by PALPR_RS05770 and PALPR_RS06485. MetaNetX MNXR31741.
- D-erythro-1-(Imidazol-4-yl)glycerol 3-phosphate => H2O + 3-(Imidazol-4-yl)-2-oxopropyl phosphate in the cytoplasm. imidazoleglycerol-phosphate dehydratase (EC 4.2.1.19), encoded by PALPR_RS06745. MetaNetX MNXR3090.
- 2-Oxoglutarate + L-Histidinol phosphate <=> L-glutamate + 3-(Imidazol-4-yl)-2-oxopropyl phosphate in the cytoplasm. Histidinol-phosphate aminotransferase (EC 2.6.1.9), encoded by PALPR_RS15125 and unknown gene. MetaNetX MNXR31722.
- H2O + L-Histidinol phosphate => L-Histidinol + phosphate in the cytoplasm. histidinol-phosphatase (EC 3.1.3.15), encoded by PALPR_RS06745 or PALPR_RS03725. MetaNetX MNXR2969.
- L-Histidinol + NAD+ <=> H+ + L-Histidinal + NADH in the cytoplasm. L-histidinol:NAD+ oxidoreductase, encoded by PALPR_RS15130. MetaNetX MNXR58251.
- H2O + L-Histidinal + NAD+ => 2 H+ + L-histidine + NADH in the cytoplasm. L-histidinal:NAD+ oxidoreductase, encoded by PALPR_RS15130. MetaNetX MNXR59227.

Genes: PALPR_RS06025, PALPR_RS15130, PALPR_RS06745, PALPR_RS03725, PALPR_RS15125, PALPR_RS05770, PALPR_RS06485, PALPR_RS04235, PALPR_RS03655